MapMan bin: Nucleotide metabolism > deoxynucleotides > catabolism > dCMP deaminase
Species: Pisum sativum
Database: MapMan bin assignment (PLAZA 5.0)
Identifier: 6.3.3.1
Parent bin: Nucleotide metabolism > deoxynucleotides > catabolism

Genes assigned to this bin (1):
- Psat4g066200
